# Protein translocation > chloroplast > inner envelope Sec2 post-import insertion system

Organism: Oryza sativa Kitaake
Source: MapMan bin assignment (PLAZA 5.0)

Protein translocation > chloroplast > inner envelope Sec2 post-import insertion system > component SecA2 (1):
- OsKitaake11g062000

Protein translocation > chloroplast > inner envelope Sec2 post-import insertion system > component SecY2 (1):
OsKitaake05g152400

Protein translocation > chloroplast > inner envelope Sec2 post-import insertion system > component SecE2 (1):
OsKitaake09g120900

Identifier: 23.1.4
Parent bin: Protein translocation > chloroplast
Child terms with annotated genes: Protein translocation > chloroplast > inner envelope Sec2 post-import insertion system > component SecA2 (1); Protein translocation > chloroplast > inner envelope Sec2 post-import insertion system > component SecY2 (1); Protein translocation > chloroplast > inner envelope Sec2 post-import insertion system > component SecE2 (1)
